Scf00045.g5049 targets
Utricularia gibba, PlantRegMap

Method: promoter scan with the factor's binding motif, no further support

Genes with the motif in their promoter (773):
Scf00076.g7127, Scf00126.g9722, Scf00015.g2246, Scf00387.g16765, Scf00140.g10264, Scf00058.g6051, Scf00154.g10782, Scf00125.g9673, Scf00055.g5820, Scf00037.g4392, Scf00018.g2601, Scf00437.g17657, Scf00169.g11354, Scf00281.g14559, Scf00019.g2711, Scf00066.g6580, Scf00213.g12778, Scf00082.g7490, Scf00234.g13404, Scf00605.g20005, Scf00893.g22547, Scf00110.g8936, Scf00558.g19433, Scf00349.g15996, Scf02396.g25830,
Scf00090.g7894, Scf00410.g17191, Scf01088.g23666, Scf00002.g476, Scf00104.g8651, Scf00007.g1298, Scf00001.g236, Scf00325.g15503, Scf00498.g18649, Scf00967.g23016, Scf00459.g18047, Scf00215.g12832, Scf01018.g23279, Scf00639.g20334, Scf00025.g3289, Scf00706.g20995, Scf00108.g8852, Scf00021.g2936, Scf00007.g1234, Scf00141.g10304, Scf00628.g20226, Scf00034.g4109, Scf00111.g9000, Scf00051.g5530, Scf00019.g2664,
Scf00423.g17421, Scf00756.g21463, Scf00030.g3807, Scf00039.g4569, Scf00336.g15751, Scf00002.g548, Scf00431.g17553, Scf00008.g1363, ctg52923.g28339, Scf00018.g2621, Scf00022.g2993, Scf00425.g17437, Scf01519.g24990, Scf00009.g1512, ctg12732.g26863, Scf00333.g15679, Scf03789.g26294, Scf00171.g11437, Scf00050.g5465, Scf00282.g14582, Scf00001.g214, Scf00253.g13859, Scf00308.g15191, Scf00436.g17649, Scf00129.g9833,
Scf00638.g20326, ctg24642.g27568, Scf00323.g15477, Scf01233.g24253, Scf00037.g4419, Scf00177.g11596, Scf00648.g20442, Scf00117.g9318, Scf00046.g5177, Scf00040.g4681, Scf00140.g10269, Scf00162.g11125, Scf00048.g5307, Scf00078.g7213, Scf00098.g8371, Scf00351.g16049, Scf00315.g15322, Scf00074.g7019, Scf00040.g4650, Scf02345.g25793, Scf00079.g7268, Scf00279.g14500, Scf00079.g7306, Scf01271.g24363, Scf01401.g24721,
Scf00284.g14629, Scf00696.g20905, Scf00018.g2625, Scf00008.g1436, Scf00482.g18371, Scf00046.g5124, Scf01210.g24180, Scf00115.g9176, Scf00046.g5173, Scf00063.g6380, Scf00398.g16965, Scf00063.g6381, Scf00124.g9655, Scf00429.g17516, Scf00495.g18611, Scf02250.g25740, Scf00168.g11325, Scf00192.g12057, Scf01226.g24228, Scf00039.g4574, Scf00151.g10710, Scf00228.g13205, Scf00406.g17111, Scf01230.g24240, Scf00080.g7376,
Scf00717.g21099, Scf00170.g11407, Scf00023.g3121, Scf00006.g1162, Scf00816.g21987, Scf00604.g20001, Scf00268.g14232, Scf00159.g11006, Scf00038.g4522, Scf02006.g25564, Scf00133.g10031, Scf00090.g7917, Scf00775.g21645, Scf00073.g6925, Scf01936.g25501, Scf00189.g11945, Scf00336.g15733, Scf00004.g815, Scf00087.g7746, Scf00051.g5533, Scf00028.g3546, Scf00394.g16900, Scf00759.g21490, Scf00913.g22677, Scf00003.g652,
Scf00124.g9643, Scf00031.g3909, Scf00102.g8556, Scf00270.g14271, Scf00258.g13980, Scf00107.g8811, Scf00341.g15850, Scf00772.g21628, Scf00073.g6937, Scf00164.g11205, Scf00299.g14983, Scf00188.g11929, Scf00504.g18734, Scf00013.g1941, Scf00441.g17731, Scf00025.g3332, Scf00350.g16035, Scf00953.g22924, Scf00721.g21130, Scf00573.g19635, Scf00010.g1672, Scf00543.g19270, ctg39629.g28071, Scf00633.g20283, ctg09981.g26590,
Scf00081.g7415, Scf00170.g11417, Scf01275.g24380, Scf03047.g26108, Scf00264.g14111, Scf01870.g25437, Scf00115.g9183, Scf00080.g7380, Scf00083.g7566, Scf00053.g5679, Scf00022.g3046, Scf00292.g14808, Scf00067.g6616, Scf00324.g15484, Scf00196.g12182, Scf00195.g12170, Scf00125.g9693, Scf00323.g15478, Scf00013.g1961, Scf00028.g3537, Scf00286.g14694, Scf00419.g17351, Scf00040.g4622, Scf00191.g12023, Scf00013.g1948,
Scf00033.g4032, Scf00095.g8233, Scf00048.g5305, Scf00351.g16054, Scf00266.g14176, Scf00840.g22155, Scf00013.g1967, Scf01486.g24914, Scf00800.g21863, Scf00077.g7156, Scf00539.g19189, Scf00016.g2392, Scf00022.g3003, Scf03193.g26152, Scf00367.g16379, Scf00265.g14149, Scf00238.g13502, Scf01333.g24545, Scf00051.g5525, Scf00038.g4523, Scf00005.g1057, Scf00057.g5954, Scf00008.g1413, Scf00111.g8982, Scf00069.g6726,
Scf00006.g1182, ctg57056.g28416, Scf00813.g21970, Scf00532.g19095, Scf00095.g8196, Scf00159.g11005, Scf00001.g219, Scf00111.g8992, Scf01082.g23625, Scf00390.g16825, Scf00318.g15360, Scf00489.g18526, Scf00051.g5515, Scf00064.g6486, Scf00069.g6727, Scf00119.g9400, Scf00331.g15644, Scf00103.g8629, Scf01147.g23932, Scf00140.g10283, Scf00882.g22462, Scf00170.g11418, Scf00656.g20526, Scf00067.g6642, Scf00002.g477,
Scf00682.g20769, Scf00058.g6007, Scf00092.g8007, Scf00586.g19792, Scf00062.g6301, Scf00027.g3485, Scf00001.g213, Scf00300.g15007, Scf00336.g15734, Scf00010.g1689, Scf00230.g13270, Scf00721.g21134, Scf00264.g14117, Scf00037.g4415, Scf00001.g73, Scf00189.g11951, Scf00001.g161, Scf01514.g24978, Scf00663.g20601, Scf00068.g6683, Scf00473.g18243, Scf00351.g16058, Scf02101.g25647, Scf00188.g11928, Scf00045.g5086,
Scf00275.g14387, Scf00266.g14177, Scf00305.g15127, Scf00223.g13058, Scf00468.g18174, Scf00724.g21165, Scf00001.g227, Scf00224.g13100, Scf00023.g3150, Scf00059.g6081, Scf00001.g74, Scf00408.g17160, Scf00348.g15993, Scf00234.g13411, Scf00506.g18763, Scf00038.g4470, Scf00696.g20906, Scf00090.g7896, Scf00422.g17405, Scf00334.g15697, Scf00016.g2311, Scf00021.g2949, Scf00844.g22195, Scf00337.g15763, Scf00007.g1265,
Scf01948.g25518, Scf00384.g16711, Scf00334.g15688, Scf00382.g16685, Scf00118.g9343, Scf00663.g20599, Scf00164.g11190, Scf00126.g9731, Scf00032.g3942, Scf00103.g8636, Scf00386.g16736, Scf00108.g8861, Scf00004.g887, Scf00120.g9445, Scf03018.g26088, Scf00048.g5301, Scf00051.g5517, Scf00544.g19279, Scf00141.g10320, Scf00074.g7006, Scf00295.g14887, Scf00076.g7079, Scf00016.g2282, Scf00153.g10727, Scf00570.g19600,
Scf00062.g6325, Scf00008.g1378, Scf00273.g14346, Scf00003.g604, Scf00197.g12223, Scf00249.g13759, Scf00564.g19515, Scf00238.g13497, Scf00010.g1619, Scf00042.g4850, Scf00075.g7032, Scf00392.g16851, Scf01309.g24471, ctg11214.g26714, Scf00609.g20050, Scf00098.g8345, Scf00280.g14520, Scf01498.g24941, Scf00415.g17268, Scf00011.g1710, Scf00243.g13613, Scf00227.g13165, Scf00213.g12763, Scf00493.g18570, Scf00104.g8649,
Scf01094.g23685, Scf00382.g16684, Scf00028.g3624, Scf00661.g20583, Scf00732.g21246, Scf00021.g2950, Scf00985.g23119, Scf00330.g15610, Scf00070.g6805, Scf00041.g4716, ctg16042.g27110, Scf00003.g598, Scf00216.g12866, Scf00368.g16393, Scf00512.g18855, Scf00383.g16687, Scf00182.g11734, ctg39527.g28069, Scf00038.g4529, Scf00108.g8848, Scf00438.g17675, Scf00160.g11024, Scf00055.g5837, Scf00148.g10548, Scf00422.g17399,
Scf00508.g18780, Scf00544.g19278, Scf01808.g25370, Scf02405.g25837, Scf00410.g17192, Scf00024.g3192, Scf00179.g11654, Scf00422.g17401, Scf00100.g8467, Scf00038.g4513, Scf02128.g25671, Scf00543.g19252, Scf00454.g17950, ctg20928.g27415, ctg16166.g27111, Scf00133.g10009, Scf00466.g18133, Scf00092.g8016, Scf00416.g17289, Scf00007.g1230, ctg54511.g28372, Scf00080.g7327, Scf00423.g17422, Scf01675.g25220, Scf00574.g19648,
Scf00006.g1148, Scf00114.g9149, Scf00037.g4449, Scf00549.g19330, Scf00127.g9754, Scf00493.g18568, Scf00220.g12989, Scf00093.g8121, Scf00018.g2615, Scf00324.g15490, Scf00142.g10335, Scf00854.g22282, Scf00078.g7214, Scf00745.g21366, Scf00752.g21420, Scf00051.g5529, Scf00061.g6228, Scf00214.g12793, Scf00110.g8965, Scf00081.g7392, Scf00042.g4798, Scf00001.g277, Scf00488.g18512, Scf00200.g12332, ctg62245.g28482,
Scf00050.g5459, Scf00582.g19741, Scf00399.g16983, Scf00020.g2777, Scf00053.g5659, Scf01057.g23494, Scf00134.g10073, Scf00164.g11206, Scf00056.g5894, Scf01779.g25342, Scf00017.g2416, Scf00077.g7193, Scf00104.g8667, Scf00387.g16764, Scf00049.g5400, Scf00014.g2076, ctg17797.g27228, Scf00111.g8999, Scf00064.g6424, Scf01819.g25387, Scf00571.g19612, Scf00186.g11848, Scf01921.g25483, Scf00038.g4524, Scf01425.g24785,
Scf00166.g11258, Scf00337.g15771, Scf00076.g7128, Scf00504.g18733, Scf00303.g15059, Scf00449.g17874, ctg17797.g27227, Scf00793.g21807, Scf00015.g2239, Scf00643.g20392, Scf03961.g26341, Scf00112.g9073, Scf00007.g1331, Scf00196.g12208, Scf00204.g12487, Scf00816.g21990, Scf00662.g20588, Scf00008.g1340, Scf00640.g20356, Scf00986.g23125, Scf00081.g7428, Scf00029.g3697, Scf00003.g715, Scf00162.g11110, Scf00007.g1231,
Scf00816.g21988, Scf00381.g16654, Scf00271.g14298, Scf00003.g723, Scf00210.g12661, Scf00575.g19665, Scf00039.g4615, Scf00064.g6427, Scf00001.g122, Scf01591.g25099, Scf01097.g23702, Scf00132.g9993, Scf00336.g15742, Scf00002.g539, Scf00766.g21560, Scf00067.g6641, Scf00365.g16337, Scf00021.g2899, Scf00001.g298, Scf00144.g10409, Scf00039.g4540, Scf00473.g18241, Scf04757.g26553, Scf00140.g10265, Scf00399.g16982,
Scf00023.g3152, ctg15447.g27073, Scf02127.g25669, Scf00384.g16705, Scf00046.g5171, Scf00006.g1181, Scf01352.g24594, Scf00672.g20693, Scf01380.g24657, Scf00115.g9177, Scf00059.g6096, Scf00018.g2573, Scf00155.g10838, Scf00103.g8628, Scf00127.g9760, Scf00707.g21013, Scf00095.g8214, Scf00215.g12825, Scf01019.g23290, Scf01793.g25356, Scf00800.g21862, Scf00208.g12608, Scf00116.g9241, Scf01500.g24944, Scf00130.g9900,
Scf00599.g19925, Scf01061.g23522, Scf00079.g7289, Scf00023.g3151, ctg45346.g28195, Scf00015.g2238, Scf00316.g15340, ctg33497.g27889, Scf00021.g2931, Scf00063.g6397, Scf00549.g19341, Scf01908.g25479, Scf00091.g7964, Scf00192.g12064, Scf00150.g10659, Scf00068.g6671, Scf00921.g22740, Scf01169.g24027, Scf00370.g16414, Scf00004.g754, Scf02032.g25579, Scf00001.g72, Scf00785.g21740, Scf00002.g434, Scf00002.g571,
Scf00226.g13146, Scf00483.g18395, Scf00586.g19791, Scf00020.g2769, Scf00954.g22930, Scf00010.g1671, Scf00068.g6665, Scf00776.g21653, Scf01573.g25078, Scf02583.g25922, Scf00495.g18607, Scf00019.g2720, Scf00048.g5329, Scf00191.g12011, Scf00322.g15445, Scf00372.g16470, Scf00230.g13263, Scf00732.g21247, Scf00035.g4217, Scf00093.g8069, Scf03103.g26125, Scf00002.g552, Scf00511.g18828, Scf00281.g14572, Scf00133.g10015,
Scf00759.g21495, Scf00791.g21789, Scf00068.g6682, Scf00343.g15895, Scf03357.g26203, Scf01227.g24233, Scf00382.g16663, Scf00045.g5090, Scf00564.g19499, Scf00144.g10408, Scf00044.g5008, Scf00778.g21670, Scf00131.g9943, Scf03036.g26097, Scf00409.g17173, Scf00067.g6599, Scf00090.g7916, Scf01462.g24867, Scf00077.g7172, Scf00637.g20322, Scf00048.g5310, ctg56263.g28400, Scf00102.g8547, Scf00340.g15828, Scf00489.g18525,
ctg10711.g26666, Scf00495.g18608, Scf00891.g22526, Scf00200.g12356, Scf00106.g8765, Scf00330.g15605, Scf00326.g15541, Scf00011.g1813, Scf00103.g8602, Scf00005.g930, Scf00079.g7269, Scf00094.g8173, Scf01948.g25517, Scf00006.g1151, Scf00499.g18659, Scf00490.g18538, ctg16754.g27148, Scf00021.g2873, Scf00032.g3941, Scf00156.g10866, Scf00272.g14324, Scf00383.g16686, Scf00647.g20422, Scf00040.g4623, Scf00230.g13264,
Scf00922.g22741, Scf02065.g25610, Scf00153.g10728, Scf00046.g5196, Scf00118.g9338, ctg36485.g27993, Scf00004.g883, Scf00333.g15678, Scf00331.g15635, Scf00190.g11998, Scf00015.g2195, Scf00005.g1040, Scf00989.g23150, Scf00650.g20468, Scf00179.g11666, Scf00075.g7031, Scf00048.g5304, Scf00026.g3352, Scf00343.g15894, Scf00013.g1949, Scf01452.g24845, Scf00133.g10012, Scf00036.g4371, Scf00013.g1945, Scf02104.g25650,
Scf00018.g2599, Scf00001.g3, Scf00038.g4493, Scf00196.g12175, Scf00139.g10226, Scf00090.g7895, Scf00340.g15826, Scf00008.g1387, Scf00603.g19987, Scf00096.g8246, Scf00016.g2391, Scf01258.g24323, Scf00132.g9987, Scf00007.g1277, Scf00222.g13052, Scf00392.g16843, Scf00078.g7243, Scf00660.g20562, Scf00759.g21491, Scf01395.g24693, Scf00468.g18175, Scf00336.g15750, Scf00145.g10435, Scf00124.g9642, Scf00001.g248,
Scf01048.g23453, Scf00155.g10839, Scf00042.g4832, Scf00075.g7067, Scf00431.g17552, Scf00068.g6670, Scf00090.g7926, Scf00024.g3226, Scf01077.g23609, Scf00239.g13535, Scf00155.g10810, Scf00267.g14192, Scf00687.g20808, Scf00208.g12620, ctg54266.g28366, Scf01136.g23878, Scf00555.g19396, Scf00078.g7248, ctg13813.g26956, Scf00033.g4076, Scf00049.g5417, Scf00006.g1094, Scf00453.g17930, Scf00481.g18360, Scf00435.g17631,
Scf00879.g22442, Scf00549.g19336, Scf00102.g8572, Scf03173.g26144, Scf00046.g5158, Scf00662.g20587, Scf00041.g4791, Scf00061.g6267, Scf00064.g6449, Scf00759.g21497, ctg23689.g27523, Scf00979.g23082, Scf00143.g10387, Scf00098.g8369, Scf01484.g24908, Scf00166.g11256, Scf00044.g5027, Scf00079.g7294, Scf00207.g12587, Scf00258.g13977, Scf00069.g6759, Scf00002.g522, Scf00022.g3050, Scf00316.g15341, Scf00729.g21214,
Scf00552.g19369, ctg18208.g27255, Scf00308.g15185, Scf00051.g5534, Scf01322.g24508, Scf01150.g23950, Scf00189.g11953, Scf00020.g2810, Scf00760.g21505, Scf00295.g14902, ctg21287.g27428, Scf00182.g11731, Scf00107.g8810, Scf00186.g11849, Scf00061.g6237, Scf00018.g2628, ctg14205.g26987, Scf00660.g20559, Scf00429.g17515, Scf03100.g26122, Scf00002.g521, Scf00589.g19828, Scf00986.g23128, Scf00073.g6939, Scf03866.g26314,
Scf00033.g4027, Scf01310.g24473, Scf00078.g7242, Scf00483.g18391, Scf00114.g9159, Scf00267.g14189, ctg23920.g27534, Scf00017.g2507, Scf00337.g15772, Scf00329.g15602, Scf00086.g7702, Scf00564.g19498, Scf01295.g24428, Scf00444.g17778, Scf00816.g21991, Scf00200.g12334, Scf00647.g20430, ctg10860.g26684, ctg15447.g27074, Scf00175.g11541, Scf00951.g22906, Scf00377.g16572, Scf00182.g11735
